Propanoate metabolism in Bacteroides sp 1 1 6
Subsystem of AGORA2 Bacteroides sp 1 1 6, a genome-scale metabolic model of Bacteroides sp 1 1 6, version 2.01. It holds 5 reactions and 7 genes.

reaction | equation | compartment | EC | gene rule | PMID
MMM2r: Methylmalonyl-CoA mutase | Succinyl-CoA <=> (R)-methylmalonyl-CoA(5-) | cytosol | 5.4.99.2 | 469586.3.peg.2852 and 469586.3.peg.2853 | -
MME: methylmalonyl-CoA epimerase | (R)-methylmalonyl-CoA(5-) <=> (S)-methylmalonyl-CoA(5-) | cytosol | 5.1.99.1 | 469586.3.peg.4142 | -
OBTFL: 2-Oxobutanoate formate lyase | 2-Oxobutanoate + Coenzyme A => Formate + Propanoyl-CoA | cytosol | 2.3.1.54 | 469586.3.peg.1338 or 469586.3.peg.3907 | -
PTA2: Phosphate acetyltransferase | hydrogenphosphate + Propanoyl-CoA => Coenzyme A + Propanoyl phosphate | cytosol | 2.3.1.8 | 469586.3.peg.3492 | -
PPAKr: Propionate kinase | ADP + Propanoyl phosphate <=> ATP + Propionate | cytosol | 2.7.2.1 | 469586.3.peg.3493 | -

Genes: 469586.3.peg.4142, 469586.3.peg.2852, 469586.3.peg.2853, 469586.3.peg.1338, 469586.3.peg.3907, 469586.3.peg.3493, 469586.3.peg.3492